Pathway: Morphine addiction - Dasypus novemcinctus (nine-banded armadillo)
KEGG pathway dnm05032
Organism: Dasypus novemcinctus (nine-banded armadillo) (Eukaryotes > Animals > Mammals > other Eutheria)
Derived from the reference map by orthology, which does not show that the pathway is active here.
Class: Human Diseases > Substance dependence

[Interactions and regulation (reference wiring, genes placed by orthology)]
4-Aminobutanoate activates GABRA6 group (GABRA6, GABRA4, GABRA2, GABRA1, GABRA5, GABRA3, GABRB1, GABRB2, GABRB3, GABRG3, GABRG1, GABRG2, GABRD, GABRE, GABRQ, GABRP, GABRR1, GABRR2, 101442415 [GABRR]) and GABBR2/GABBR1.
GABBR2/GABBR1 activates GNAI2 group (GNAI2, GNAI3, GNAI1, GNAO1, GNB1, GNB2, GNB3, GNB4, GNB5, GNG2, GNG3, GNG4, GNG5, GNG7, GNG8, GNG10, GNG11, GNG12, GNG13, GNGT1, 111760787 [GNG2]).
GNAI2 group activates KCNJ6.
Morphine sulfate (USP)/Morphine hydrochloride hydrate (JP19)/Morphine (BAN) activates OPRM1.
OPRM1 activates GNAI2 group.
GNAI2 group activates KCNJ3 group (KCNJ3, KCNJ6, KCNJ9, KCNJ5).
GNAI2 group inhibits ADCY1 group (ADCY1, ADCY3, ADCY4, ADCY5, ADCY6, ADCY7, ADCY8, ADCY9) and CACNA1A.
ADCY1 group activates 3',5'-Cyclic AMP.
3',5'-Cyclic AMP activates PRKACB/PRKACA/101413809 [PKA].
GRK2 group (GRK2, GRK3, GRK4, GRK5, GRK6) activates OPRM1 by phosphorylation.
OPRM1 activates 101428152 [GNAS].
GNAI2 group activates ADCY1 group.
PRKACB/PRKACA/101413809 [PKA] activates GNAI2 group by phosphorylation.
101428152 [GNAS] activates ADCY1 group.
Dopamine activates DRD1.
DRD1 activates 101428152 [GNAS].
ARRB1/ARRB2 binds OPRM1.
PRKCA/PRKCB/PRKCG activates ADCY1 group.
PRKCA/PRKCB/PRKCG activates GNAI2 group by phosphorylation.
Adenosine activates ADORA1.

[Genes]
GRK2 (101428937): LOW QUALITY PROTEIN: beta-adrenergic receptor kinase 1 [K00910; EC 2.7.11.15]
GRK3 (101433169): beta-adrenergic receptor kinase 2 [K00910; EC 2.7.11.15]
PRKCA (101447838): protein kinase C alpha type isoform X1 [K02677; EC 2.7.11.13]
DRD1 (101427192): D(1A) dopamine receptor [K04144]
OPRM1 (101437988): mu-type opioid receptor isoform X2 [K04215]
ADORA1 (101432615): adenosine receptor A1 [K04265]
CACNA1A (101424427): voltage-dependent P/Q-type calcium channel subunit alpha-1A [K04344]
101413809: cAMP-dependent protein kinase type 2 [K04345; EC 2.7.11.11]
PRKACB (101423692): LOW QUALITY PROTEIN: cAMP-dependent protein kinase catalytic subunit beta [K04345; EC 2.7.11.11]
PRKACA (101445596): uncharacterized protein LOC101445596 [K04345; EC 2.7.11.11]
GNG12 (101419849): guanine nucleotide-binding protein G(I)/G(S)/G(O) subunit gamma-12 [K04347]
ARRB1 (101428693): beta-arrestin-1 isoform X5 [K04439]
ARRB2 (101446221): beta-arrestin-2 isoform X1 [K04439]
GNAO1 (101423121): guanine nucleotide-binding protein G(o) subunit alpha isoform X1 [K04534]
GNB1 (101420741): guanine nucleotide-binding protein G(I)/G(S)/G(T) subunit beta-1 [K04536]
GNB2 (101426538): guanine nucleotide-binding protein G(I)/G(S)/G(T) subunit beta-2 [K04537]
GNB4 (101440883): guanine nucleotide-binding protein subunit beta-4 [K04538]
GNB5 (101413194): guanine nucleotide-binding protein subunit beta-5 [K04539]
GNG3 (101442978): guanine nucleotide-binding protein G(I)/G(S)/G(O) subunit gamma-3 [K04540]
GNG4 (101428860): guanine nucleotide-binding protein G(I)/G(S)/G(O) subunit gamma-4 [K04541]
GNG5 (111764630): guanine nucleotide-binding protein G(I)/G(S)/G(O) subunit gamma-5 [K04542]
GNG7 (101431326): guanine nucleotide-binding protein G(I)/G(S)/G(O) subunit gamma-7 [K04543]
GNG8 (111763551): guanine nucleotide-binding protein G(I)/G(S)/G(O) subunit gamma-8 [K04544]
GNG10 (111764136): guanine nucleotide-binding protein G(I)/G(S)/G(O) subunit gamma-10 [K04545]
GNG11 (101413770): guanine nucleotide-binding protein G(I)/G(S)/G(O) subunit gamma-11 [K04546]
GNG13 (101427206): guanine nucleotide-binding protein G(I)/G(S)/G(O) subunit gamma-13 [K04547]
GNGT1 (101414215): guanine nucleotide-binding protein G(T) subunit gamma-T1 [K04548]
GABBR2 (101414190): gamma-aminobutyric acid type B receptor subunit 2 [K04615]
GABBR1 (101418064): gamma-aminobutyric acid type B receptor subunit 1 [K04615]
GNAI2 (101426647): guanine nucleotide-binding protein G(i) subunit alpha-2 isoform X1 [K04630]
GNAI3 (101441349): guanine nucleotide-binding protein G(k) subunit alpha [K04630]
GNAI1 (101447951): guanine nucleotide-binding protein G(i) subunit alpha-1 isoform X2 [K04630]
101428152: guanine nucleotide-binding protein G(s) subunit alpha [K04632]
KCNJ3 (101424669): G protein-activated inward rectifier potassium channel 1 isoform X1 [K04997]
KCNJ5 (101428251): G protein-activated inward rectifier potassium channel 4 [K04999]
KCNJ6 (101424635): G protein-activated inward rectifier potassium channel 2 [K05000]
KCNJ9 (101447591): G protein-activated inward rectifier potassium channel 3 [K05002]
GABRA6 (101412265): gamma-aminobutyric acid receptor subunit alpha-6 [K05175]
GABRA4 (101418542): LOW QUALITY PROTEIN: gamma-aminobutyric acid receptor subunit alpha-4 [K05175]
GABRA2 (101424155): gamma-aminobutyric acid receptor subunit alpha-2 isoform X1 [K05175]
GABRA1 (101445239): gamma-aminobutyric acid receptor subunit alpha-1 [K05175]
GABRA5 (101445686): gamma-aminobutyric acid receptor subunit alpha-5 [K05175]
GABRA3 (101447107): gamma-aminobutyric acid receptor subunit alpha-3 isoform X2 [K05175]
GABRB1 (101444811): gamma-aminobutyric acid receptor subunit beta-1 [K05181]
GABRB2 (101445685): gamma-aminobutyric acid receptor subunit beta-2 [K05181]
GABRB3 (101446603): gamma-aminobutyric acid receptor subunit beta-3 [K05181]
GABRD (101423562): gamma-aminobutyric acid receptor subunit delta [K05184]
GABRE (101447543): LOW QUALITY PROTEIN: gamma-aminobutyric acid receptor subunit epsilon [K05185]
GABRG3 (101410956): gamma-aminobutyric acid receptor subunit gamma-3 [K05186]
GABRG1 (101424600): gamma-aminobutyric acid receptor subunit gamma-1 isoform X2 [K05186]
GABRG2 (101444486): gamma-aminobutyric acid receptor subunit gamma-2 isoform X1 [K05186]
GABRP (101427975): gamma-aminobutyric acid receptor subunit pi [K05189]
101442415: LOW QUALITY PROTEIN: gamma-aminobutyric acid receptor subunit rho-3 [K05190]
GABRR1 (101446475): gamma-aminobutyric acid receptor subunit rho-1 [K05190]
GABRR2 (101447207): gamma-aminobutyric acid receptor subunit rho-2 [K05190]
GABRQ (101411900): gamma-aminobutyric acid receptor subunit theta [K05192]
GNB3 (101410636): guanine nucleotide-binding protein G(I)/G(S)/G(T) subunit beta-3 [K07825]
GNG2 (101413297): guanine nucleotide-binding protein G(I)/G(S)/G(O) subunit gamma-2 [K07826]
111760787: guanine nucleotide-binding protein G(I)/G(S)/G(O) subunit gamma-2 [K07826]
ADCY1 (101411559): adenylate cyclase type 1 [K08041; EC 4.6.1.1]
ADCY3 (101411573): adenylate cyclase type 3 [K08043; EC 4.6.1.1]
ADCY4 (101419332): adenylate cyclase type 4 [K08044; EC 4.6.1.1]
ADCY5 (101417345): adenylate cyclase type 5 [K08045; EC 4.6.1.1]
ADCY6 (101442950): adenylate cyclase type 6 [K08046; EC 4.6.1.1]
ADCY7 (101427927): LOW QUALITY PROTEIN: adenylate cyclase type 7 [K08047; EC 4.6.1.1]
ADCY8 (101422732): adenylate cyclase 8 [K08048; EC 4.6.1.1]
ADCY9 (101442901): adenylate cyclase type 9 [K08049; EC 4.6.1.1]
GRK4 (101420405): G protein-coupled receptor kinase 4 isoform X1 [K08291; EC 2.7.11.16]
GRK5 (101434874): G protein-coupled receptor kinase 5 [K08291; EC 2.7.11.16]
GRK6 (101444381): G protein-coupled receptor kinase 6 [K08291; EC 2.7.11.16]
PDE4B (101412263): cAMP-specific 3',5'-cyclic phosphodiesterase 4B isoform X1 [K13293; EC 3.1.4.53]
PDE4D (101433426): cAMP-specific 3',5'-cyclic phosphodiesterase 4D isoform X1 [K13293; EC 3.1.4.53]
PDE3B (101440531): cGMP-inhibited 3',5'-cyclic phosphodiesterase B [K13296; EC 3.1.4.17]
PDE11A (101424461): LOW QUALITY PROTEIN: dual 3',5'-cyclic-AMP and -GMP phosphodiesterase 11A [K13298; EC 3.1.4.17, 3.1.4.35]
PDE1B (101418622): calcium/calmodulin-dependent 3',5'-cyclic nucleotide phosphodiesterase 1B isoform X1 [K13755; EC 3.1.4.17]
PDE1C (101434900): calcium/calmodulin-dependent 3',5'-cyclic nucleotide phosphodiesterase 1C isoform X1 [K13755; EC 3.1.4.17]
PDE1A (101443661): calcium/calmodulin-dependent 3',5'-cyclic nucleotide phosphodiesterase 1A isoform X1 [K13755; EC 3.1.4.17]
SLC32A1 (101430279): vesicular inhibitory amino acid transporter [K15015]
PDE2A (101418634): cGMP-dependent 3',5'-cyclic phosphodiesterase [K18283; EC 3.1.4.17]
PDE7A (101432017): high affinity cAMP-specific 3',5'-cyclic phosphodiesterase 7A isoform X1 [K18436; EC 3.1.4.53]
PDE7B (101444030): cAMP-specific 3',5'-cyclic phosphodiesterase 7B isoform X1 [K18436; EC 3.1.4.53]
PDE8B (101417591): high affinity cAMP-specific and IBMX-insensitive 3',5'-cyclic phosphodiesterase 8B [K18437; EC 3.1.4.53]
PDE8A (101428617): high affinity cAMP-specific and IBMX-insensitive 3',5'-cyclic phosphodiesterase 8A [K18437; EC 3.1.4.53]
101439066: high affinity cAMP-specific and IBMX-insensitive 3',5'-cyclic phosphodiesterase 8B isoform X1 [K18437; EC 3.1.4.53]
PDE10A (101430559): cAMP and cAMP-inhibited cGMP 3',5'-cyclic phosphodiesterase 10A [K18438; EC 3.1.4.17, 3.1.4.35]
PDE3A (101427262): LOW QUALITY PROTEIN: cGMP-inhibited 3',5'-cyclic phosphodiesterase A [K19021; EC 3.1.4.17]
PRKCB (101421680): protein kinase C beta type isoform X1 [K19662; EC 2.7.11.13]
PRKCG (101447351): protein kinase C gamma type isoform X1 [K19663; EC 2.7.11.13]
